L-valine biosynthesis in Lachnotalea glycerini

Class: Amino-acid biosynthesis. Proteins placed by automatic annotation (unreviewed entries).

Sub-pathway: L-valine from pyruvate
Step 1 of 4: acetolactate synthase (EC 2.2.1.6). Genes: CG710_013405 (A0A255IAA6), CG710_011710 (A0A255IB36), ilvB (CG710_017105, A0A371JB42), ilvB (CG710_011715, A0A371JE49)
  2 pyruvate + H(+) = (2S)-2-acetolactate + CO2 [RHEA:25249]
Step 2 of 4: ketol-acid reductoisomerase (NADP(+)) (EC 1.1.1.86); ketol-acid reductoisomerase [NAD(P)(+)] (EC 1.1.1.383). Genes: ilvC (CG710_013410, A0A255IAK7)
  (2R)-2,3-dihydroxy-3-methylbutanoate + NADP(+) = (2S)-2-acetolactate + NADPH + H(+) [RHEA:22068]
  (2R,3R)-2,3-dihydroxy-3-methylpentanoate + NADP(+) = (S)-2-ethyl-2-hydroxy-3-oxobutanoate + NADPH + H(+) [RHEA:13493]
Step 3 of 4: dihydroxy-acid dehydratase (EC 4.2.1.9). Genes: ilvD (CG710_017110, A0A371JB27)
  (2R)-2,3-dihydroxy-3-methylbutanoate = 3-methyl-2-oxobutanoate + H2O [RHEA:24809]
  (2R,3R)-2,3-dihydroxy-3-methylpentanoate = (S)-3-methyl-2-oxopentanoate + H2O [RHEA:27694]
Step 4 of 4: branched-chain-amino-acid transaminase (EC 2.6.1.42). Genes: CG710_009950 (A0A255INV7)
  L-leucine + 2-oxoglutarate = 4-methyl-2-oxopentanoate + L-glutamate [RHEA:18321]
  L-isoleucine + 2-oxoglutarate = (S)-3-methyl-2-oxopentanoate + L-glutamate [RHEA:24801]
  L-valine + 2-oxoglutarate = 3-methyl-2-oxobutanoate + L-glutamate [RHEA:24813]
